Gut microbiome atlas model msp_1391: Tryptophan metabolism
Organism: unclassified Phascolarctobacterium (metagenomic species pangenome msp_1391)
5 reactions.
The model file names no subsystems; reactions are grouped by the subsystem or pathway that their identifiers have in BiGG, VMH, KEGG or MetaCyc, so a group may be only a fragment of its pathway.

1. N-Formylanthranilate amidohydrolase (rxn00729), EC 3.5.1.9
   H2O + Formylanthranilate ⇌ Formate + H+ + Anthranilate  (cytosol)

2. N-Formyl-L-kynurenine amidohydrolase (rxn01437), EC 3.5.1.9
   H2O + N-Formylkynurenine ⇌ Formate + H+ + L-Kynurenine  (cytosol)

3. Aryl-formylamine amidohydrolase (rxn03362), EC 3.5.1.9
   H2O + 5-Hydroxy-N-formylkynurenine ⇌ Formate + H+ + 5-Hydroxykynurenine  (cytosol)

4. 3-Indoleacetonitrile aminohydrolase (rxn02219), EC 3.5.5.1
   2 H2O + 3-Indoleacetonitrile ⇌ NH3 + Indoleacetate  (cytosol)

5. Indole-3-acetamide amidohydrolase (rxn02222), EC 3.5.1.4
   H2O + Indole-3-acetamide → NH3 + Indoleacetate  (cytosol)